Organism: Coffea canephora
Source: MapMan bin assignment (PLAZA 5.0)

Genes assigned to this bin (3):
- Cc03_g13960
- Cc00_g35050
- Cc00_g00410

MapMan bin: RNA biosynthesis > RNA polymerase II-dependent transcription > transcription co-activation > MEDIATOR complex > middle module > component MED21
Identifier: 15.3.4.4.2.5
Parent bin: RNA biosynthesis > RNA polymerase II-dependent transcription > transcription co-activation > MEDIATOR complex > middle module
